26 > 6 > 3 > 2
Solanum tuberosum, MapMan bin assignment (Mercator4 v7, UniTato)

Identifier: 26.6.3.2
Parent bin: External stimuli response > water and drought > hydrotropism

Genes assigned to this bin (1):
- Soltu.DM.08G019420
